Organism: Brassica oleracea
Source: MapMan bin assignment (PLAZA 5.0)

Genes assigned to this bin (2):
- BolC7t44409H
- BolC2t07721H

MapMan bin: Chromatin organisation > DNA methylation > RNA-independent DNA methylation > ASI1-AIPP1-EDM2 chromatin silencing regulator complex > component EDM2
Identifier: 12.5.2.5.3
Parent bin: Chromatin organisation > DNA methylation > RNA-independent DNA methylation > ASI1-AIPP1-EDM2 chromatin silencing regulator complex
